AGORA2 Pediococcus acidilactici ERR2221316: Reactions with no subsystem
Organism: Pediococcus acidilactici ERR2221316
1 reaction.

- 0.0030965 10-Formyltetrahydrofolate + 0.0030965 2-Demethylmenaquinone 8 + 0.0030965 5-Methyltetrahydrofolate + 0.0030965 acyl carrier protein + 0.025011 Peptidoglycan polymer (n subunits) + 0.0030965 Adenosylcobalamin + 0.42793 L-alanine + 0.0030965 S-Adenosyl-L-methionine + 0.2467 L-arginine + 0.20083 L-asparagine + 0.20083 L-aspartate + 40.1102 ATP + 0.0030965 calcium(2+) + 0.0030965 Chloride + 0.010648 cardiolipin (tetraoctadecanoyl, n-C18:0) + 0.010648 cardiolipin (14-methyl-hexadecanoyl, anteiso-C17) + 0.010648 cardiolipin (15-methyl-hexadecanoyl, iso-C17) + 0.0030965 CoA + 0.0030965 Co2+ + 0.084104 CTP + 0.0030965 Cu2+ + 0.076147 L-cysteine + 0.01855 dATP + 0.013494 dCTP + 0.013494 dGTP + DNA replication + 0.01855 dTTP + 0.0030965 FAD + 0.0030965 Fe2+ + 0.0030965 Fe3+ + 0.21909 L-glutamine + 0.21909 L-glutamate + 0.50987 Glycine + 0.001806 glycerol teichoic acid (n=45), linked, unsubstituted + 0.001806 glycerol teichoic acid (n=45), linked, D-ala substituted + 0.001806 glycerol teichoic acid (n=45), linked, glucose substituted + 0.0030965 Reduced glutathione + 0.13541 GTP + 35.5403 H2O + 0.079264 L-histidine + 0.2418 L-isoleucine + 0.0030965 potassium + 0.37539 L-leucine + 0.28544 L-lysine + 0.1278 L-methionine + 0.0030965 magnesium + 0.0030965 Mn2+ + 0.0030965 Menaquinone 8 + 0.0030965 NAD+ + 0.0030965 NADP+ + 0.010648 phosphatidylethanolamine (dioctadecanoyl, n-C18:0) + 0.010648 Phosphatidylethanolamine (14-methyl-hexadecanoyl, anteiso-C17) + 0.010648 Phosphatidylethanolamine (15-methyl-hexadecanoyl, iso-C17) + 0.010648 Phosphatidylglycerol (dioctadecanoyl, n-C18:0) + 0.010648 Phosphatidylglycerol (14-methyl-hexadecanoyl, anteiso-C17) + 0.010648 Phosphatidylglycerol (15-methyl-hexadecanoyl, iso-C17) + 0.15452 L-phenylalanine + 0.0030965 Protoheme + 0.18435 L-proline + Protein biosynthesis + 0.0030965 Putrescine + 0.0030965 Pyridoxal 5-phosphate + 0.0030965 Ubiquinone-8 + 0.0030965 Riboflavin + RNA transcription + 0.17946 L-serine + 0.0030965 Siroheme + 0.0030965 sulfate + 0.0030965 Spermidine + 0.001885 minor teichoic acid (acetylgalactosamine glucose phosphate, n=30) + 0.001806 teichuronic acid (GlcA + GalNac, 45 repeating unit) + 0.0030965 5,6,7,8-Tetrahydrofolate + 0.0030965 Thiamine diphosphate + 0.21107 L-threonine + 0.047202 L-tryptophan + 0.12068 L-tyrosine + 0.025011 Undecaprenyl diphosphate + 0.001806 UDP-D-glucuronate + 0.090832 UTP + 0.35223 L-valine + 0.0030965 Zinc → 0.025011 Peptidoglycan polymer (n-1 subunits) + 40 ADP + 0.0030965 apoprotein + Produced biomass + 0.0030965 Cobinamide + 0.0030965 5,6-Dimethylbenzimidazole + 40 H+ + 39.9969 phosphate + 0.48461 Diphosphate in the cytoplasm. bio1, no gene assigned.